One subsystem of EMBL GEMs Belliella pelovolcani DSM 46698, a genome-scale metabolic model of Belliella pelovolcani DSM 46698: 3 reactions and 2 genes.
The model file names no subsystems; reactions are grouped by the subsystem or pathway that their identifiers have in BiGG, VMH, KEGG or MetaCyc, so a group may be only a fragment of its pathway.

1. Galactose 1 phosphate uridylyltransferase, EC 2.7.7.64
   Alpha-D-Galactose 1-phosphate + H+ + UTP <=> Diphosphate + UDPgalactose  (cytosol)
   Genes: WP_076499928.1

2. Beta-glucuronidase (tryptophanyl)
   H2O + Tryptophanyl-beta-D-glucuronide => D-Glucuronate + H+ + L-Tryptophan  (cytosol)
   Genes: WP_076502683.1

3. Glucuronosyltransferase (tryptophanyl)
   L-Tryptophan + UDP-D-glucuronate <=> UDP + Tryptophanyl-beta-D-glucuronide  (cytosol)

Subsystem: Galactose metabolism